Complex: Predicted complex PHF21A-RCOR3
Organism: Homo sapiens
Complex Portal accession: CPX-11508

Components:
1. PHF21A (PHD finger protein 21A, UniProt Q96BD5)
2. RCOR3 (REST corepressor 3, UniProt Q9P2K3)

hu.MAP: huMAP3_08880.1
Evidence: machine learning method evidence used in automatic assertion (ECO:0008004)